Coenzyme F420 biosynthesis in Halostreptopolyspora alba

Class: Cofactor biosynthesis. Proteins placed by automatic annotation (unreviewed entries).

Member: phosphoenolpyruvate guanylyltransferase (EC 2.7.7.105). Genes: cofC (EFW17_11025, A0A3N0EAK8)
  phosphoenolpyruvate + GTP + H(+) = enolpyruvoyl-2-diphospho-5'-guanosine + diphosphate [RHEA:30519]
